# Sevir.9G055100 targets

Organism: Setaria viridis
Source: PlantRegMap
Method: promoter motif matches that lie in conserved elements or pass the FunTFBS conservation filter

Targets with a functional binding site (FunTFBS) (43):
Sevir.6G219600, Sevir.9G275900, Sevir.3G367500, Sevir.4G107400, Sevir.1G376500, Sevir.3G409500, Sevir.3G062000, Sevir.4G245700, Sevir.5G120000, Sevir.9G230300, Sevir.6G091000, Sevir.7G225700, Sevir.9G230200, Sevir.2G169200, Sevir.9G189600, Sevir.5G470800, Sevir.8G027200, Sevir.9G420400, Sevir.7G010700, Sevir.2G353600, Sevir.1G066400, Sevir.2G145600, Sevir.2G150700, Sevir.3G363400, Sevir.1G105600,
Sevir.2G117100, Sevir.7G207900, Sevir.2G404100, Sevir.4G208300, Sevir.1G376400, Sevir.9G565800, Sevir.2G081500, Sevir.3G361800, Sevir.9G561800, Sevir.5G104400, Sevir.7G303200, Sevir.5G305400, Sevir.8G182300, Sevir.5G324300, Sevir.9G577400, Sevir.5G368100, Sevir.7G280000, Sevir.5G329500

Targets with a motif in a conserved element (150):
Sevir.1G005300, Sevir.1G034700, Sevir.1G039200, Sevir.1G064400, Sevir.1G065000, Sevir.1G073400, Sevir.1G091000, Sevir.1G098400, Sevir.1G112400, Sevir.1G112500, Sevir.1G154800, Sevir.1G170100, Sevir.1G179200, Sevir.1G197200, Sevir.1G207700, Sevir.1G267900, Sevir.1G285400, Sevir.1G296800, Sevir.1G298100, Sevir.1G311000, Sevir.1G323400, Sevir.1G330300, Sevir.1G349700, Sevir.2G112800, Sevir.2G117500,
Sevir.2G124400, Sevir.2G141500, Sevir.2G186300, Sevir.2G188700, Sevir.2G195100, Sevir.2G209900, Sevir.2G296500, Sevir.2G305900, Sevir.2G311400, Sevir.2G354000, Sevir.2G363400, Sevir.2G364000, Sevir.2G371100, Sevir.2G377600, Sevir.2G381500, Sevir.2G383800, Sevir.2G395300, Sevir.2G425800, Sevir.2G425900, Sevir.2G432100, Sevir.3G013000, Sevir.3G015700, Sevir.3G019900, Sevir.3G143000, Sevir.3G147700,
Sevir.3G158100, Sevir.3G174200, Sevir.3G180400, Sevir.3G201500, Sevir.3G252600, Sevir.3G284600, Sevir.3G380200, Sevir.3G408600, Sevir.4G018800, Sevir.4G020500, Sevir.4G032900, Sevir.4G038900, Sevir.4G048800, Sevir.4G094000, Sevir.4G111300, Sevir.4G149000, Sevir.4G153500, Sevir.4G169200, Sevir.4G189400, Sevir.4G202100, Sevir.4G227100, Sevir.4G299800, Sevir.5G036400, Sevir.5G080300, Sevir.5G080400,
Sevir.5G087400, Sevir.5G092100, Sevir.5G096800, Sevir.5G104100, Sevir.5G135700, Sevir.5G141500, Sevir.5G157500, Sevir.5G160600, Sevir.5G191100, Sevir.5G195000, Sevir.5G203700, Sevir.5G213400, Sevir.5G222600, Sevir.5G231300, Sevir.5G232300, Sevir.5G265800, Sevir.5G283700, Sevir.5G283800, Sevir.5G301100, Sevir.5G319100, Sevir.5G329700, Sevir.5G335900, Sevir.5G338100, Sevir.5G343900, Sevir.5G344000,
Sevir.5G350900, Sevir.5G376800, Sevir.5G385100, Sevir.5G401400, Sevir.5G412600, Sevir.5G416400, Sevir.6G048800, Sevir.6G160800, Sevir.7G150300, Sevir.7G196200, Sevir.7G224400, Sevir.7G252300, Sevir.7G252800, Sevir.7G256300, Sevir.7G271900, Sevir.7G308700, Sevir.8G036800, Sevir.8G046900, Sevir.8G104200, Sevir.8G146100, Sevir.8G152100, Sevir.8G172300, Sevir.9G008800, Sevir.9G030900, Sevir.9G080100,
Sevir.9G084800, Sevir.9G084900, Sevir.9G094900, Sevir.9G111300, Sevir.9G154400, Sevir.9G159500, Sevir.9G193300, Sevir.9G238100, Sevir.9G271200, Sevir.9G302200, Sevir.9G317900, Sevir.9G392500, Sevir.9G412500, Sevir.9G428200, Sevir.9G431700, Sevir.9G449000, Sevir.9G449100, Sevir.9G466200, Sevir.9G469100, Sevir.9G469200, Sevir.9G472200, Sevir.9G492700, Sevir.9G525500, Sevir.9G567500, Sevir.9G572600
